L-proline degradation into L-glutamate in Anopheles gambiae

Class: Amino-acid degradation. Proteins placed by automatic annotation (unreviewed entries).

Sub-pathway: L-glutamate from L-proline
Step 2 of 2: L-glutamate gamma-semialdehyde dehydrogenase (EC 1.2.1.88). Genes: 1274512 (Q7QA89)
  L-glutamate 5-semialdehyde + NAD(+) + H2O = L-glutamate + NADH + 2 H(+) [RHEA:30235]
